Pathway: Efferocytosis - Burkholderia pyrrocinia
KEGG pathway bpyr04148
Organism: Burkholderia pyrrocinia (Prokaryotes > Bacteria > Betaproteobacteria > Burkholderia)
Projected from a reference pathway through KEGG orthologs, so not all of it need apply to this organism.
Class: Cellular Processes > Transport and catabolism

Genes
ABD05_16615: ornithine decarboxylase [K01581; EC 4.1.1.17]
ABD05_07865: ubiquinol-cytochrome C reductase [K00411; EC 7.1.1.8]
